16S rRNA modification in Sideroxyarcus emersonii MIZ01

Genome GCF_021654335.1 (Betaproteobacteria); 11 of 16 orthologous groups present.

- RsmA, 16S rRNA A1518 and A1519 N6-dimethyltransferase RsmA/KsgA/DIM1 (COG0030; EC 2.1.1.182): L6418_RS00205 (WP_237247472.1, 262 aa)
- RsmB, 16S rRNA C967 or C1407 C5-methylase, RsmB/RsmF family (COG0144; EC 2.1.1.176): L6418_RS00050 (WP_237247442.1, 424 aa), L6418_RS04315 (WP_237248244.1, 423 aa)
- RsmD, 16S rRNA G966 N2-methylase RsmD (COG0742; EC 2.1.1.171): L6418_RS10245 (WP_237248730.1, 179 aa)
- RsmE, 16S rRNA U1498 N3-methylase RsmE (COG1385; EC 2.1.1.193): L6418_RS13180 (WP_237247385.1, 245 aa)
- RsmG, 16S rRNA G527 N7-methylase RsmG (COG0357; EC 2.1.1.170): L6418_RS13390 (WP_237247426.1, 207 aa)
- RmsH, 16S rRNA C1402 N4-methylase RsmH (COG0275; EC 2.1.1.199): L6418_RS12225 (WP_237247202.1, 310 aa)
- RsmI, 16S rRNA C1402 (ribose-2'-O) methylase RsmI (COG0313; EC 2.1.1.198): L6418_RS13255 (WP_237247400.1, 280 aa)
- RimM, 16S rRNA maturation factor RimM (COG0806): L6418_RS12290 (WP_237247212.1, 174 aa)
- RsuA, 16S rRNA U516 or 23S rRNA U2605 pseudouridylate synthase RsuA (COG1187; EC 5.4.99.19): L6418_RS01785 (WP_269807818.1, 243 aa), L6418_RS04465 (WP_237248270.1, 180 aa), L6418_RS08365 (WP_237246469.1, 280 aa), L6418_RS08455 (WP_237246486.1, 243 aa)
- YbeY, 16S rRNA maturation RNase YbeY (COG0319): L6418_RS01770 (WP_237247767.1, 148 aa)
- RlmE, 16S rRNA U1369 methylase RlmE/FtsJ (COG0293): L6418_RS04865 (WP_237248350.1, 206 aa)
Not found in this genome: RsmC (COG2813), IMP4 (COG2136), Nop10 (COG2260), Tsr3 (COG2042), GAR1 (COG3277)
